Organism: Marchantia polymorpha
Source: MapMan bin assignment (PLAZA 5.0)

Genes assigned to this bin (3):
- Mapoly0015s0021
- Mapoly0022s0059
- Mapoly0072s0053

MapMan bin: Carbohydrate metabolism > plastidial glycolysis > phosphoglycerate mutase
Identifier: 3.12.6
Parent bin: Carbohydrate metabolism > plastidial glycolysis
